One subsystem of Gut microbiome atlas model msp_0518, a genome-scale metabolic model of unclassified Coriobacteriia (metagenomic species pangenome msp_0518): 63 reactions.
The model file names no subsystems; reactions are grouped by the subsystem or pathway that their identifiers have in BiGG, VMH, KEGG or MetaCyc, so a group may be only a fragment of its pathway.

- H2O + ATP -> ADP + Phosphate + H+ in the cytosol. ATP phosphohydrolase (protein-secreting) (EC 3.6.1.3, 3.6.1.5, 3.6.1.8, 3.6.1.15, 3.6.3.1, 3.6.3.2, 3.6.3.3, 3.6.3.4, 3.6.3.5, 3.6.3.6, 3.6.3.7, 3.6.3.8, 3.6.3.9, 3.6.3.10, 3.6.3.11, 3.6.3.12, 3.6.3.14, 3.6.3.15, 3.6.3.16, 3.6.3.17, 3.6.3.18, 3.6.3.19, 3.6.3.20, 3.6.3.21, 3.6.3.22, 3.6.3.23, 3.6.3.24, 3.6.3.25, 3.6.3.26, 3.6.3.27, 3.6.3.28, 3.6.3.29, 3.6.3.30, 3.6.3.31, 3.6.3.32, 3.6.3.33, 3.6.3.34, 3.6.3.35, 3.6.3.36, 3.6.3.37, 3.6.3.38, 3.6.3.39, 3.6.3.40, 3.6.3.41, 3.6.3.42, 3.6.3.43, 3.6.3.44, 3.6.3.46, 3.6.3.47, 3.6.3.48, 3.6.3.49, 3.6.3.50, 3.6.3.51, 3.6.3.52, 3.6.3.53, 3.6.4.1, 3.6.4.2, 3.6.4.3, 3.6.4.4, 3.6.4.5, 3.6.4.6, 3.6.4.7, 3.6.4.8, 3.6.4.9, 3.6.4.10, 3.6.4.11, 3.6.1.-), no gene assigned.
- ATP -> PPi + cAMP in the cytosol. ATP pyrophosphate-lyase (cyclizing) (EC 4.6.1.1), no gene assigned.
- ATP + AMP <-> 2 ADP in the cytosol. ATP:AMP phosphotransferase (EC 2.7.4.3), no gene assigned.
- ATP + CO2 + NH3 <-> ADP + H+ + Carbamoylphosphate in the cytosol. ATP:carbamate phosphotransferase (EC 2.7.2.2), no gene assigned.
- H2O + AMP <-> ribose-5-phosphate + Adenine in the cytosol. AMP phosphoribohydrolase (EC 3.2.2.4), no gene assigned.
- PRPP + Adenine -> PPi + AMP in the cytosol. AMP:pyrophosphate phosphoribosyltransferase (EC 2.4.2.7, 2.4.2.8), no gene assigned.
- H2O + H+ + Adenine -> NH3 + HYXN in the cytosol. Adenine aminohydrolase (EC 3.5.4.2), no gene assigned.
- PRPP + HYXN -> PPi + IMP in the cytosol. IMP:pyrophosphate phosphoribosyltransferase (EC 2.4.2.8), no gene assigned.
- H2O + IMP -> Phosphate + H+ + Inosine in the cytosol. Inosine 5'-monophosphate phosphohydrolase (EC 3.1.3.5, 3.1.3.5), no gene assigned.
- Phosphate + H+ + Inosine <-> HYXN + Ribose 1-phosphate in the cytosol. inosine:orthophosphate ribosyltransferase (EC 2.4.2.1, 2.4.2.15), no gene assigned.
- H2O + NAD + HYXN <-> NADH + H+ + XAN in the cytosol. Xanthine:NAD+ oxidoreductase (EC 1.17.1.4, 1.1.1.204), no gene assigned.
- H2O + NAD + XAN -> NADH + H+ + Urate in the cytosol. xanthine:NAD+ oxidoreductase (EC 1.17.1.4, 1.1.1.204), no gene assigned.
- PRPP + XAN -> PPi + XMP in the cytosol. XMP:pyrophosphate phosphoribosyltransferase (EC 2.4.2.22, 2.4.2.8), no gene assigned.
- H2O + NAD + IMP <-> NADH + H+ + XMP in the cytosol. IMP:NAD+ oxidoreductase (EC 1.1.1.205), no gene assigned.
- ATP + NH3 + XMP <-> PPi + AMP + H+ + GMP in the cytosol. Xanthosine-5'-phosphate:ammonia ligase (AMP-forming) (EC 6.3.4.1, 6.3.5.2), no gene assigned.
- ATP + GMP <-> ADP + GDP in the cytosol. ATP:(d)GMP phosphotransferase (EC 2.7.4.8), no gene assigned.
- H2O + GMP -> Phosphate + H+ + Guanosine in the cytosol. Guanosine 5'-monophosphate phosphohydrolase (EC 3.1.3.5, 3.1.3.5), no gene assigned.
- Phosphate + H+ + Guanosine <-> Guanine + Ribose 1-phosphate in the cytosol. guanosine:orthophosphate ribosyltransferase (EC 2.4.2.1, 2.4.2.15), no gene assigned.
- PRPP + Guanine -> PPi + GMP in the cytosol. GMP:pyrophosphate phosphoribosyltransferase (EC 2.4.2.7, 2.4.2.8, 2.4.2.22), no gene assigned.
- Phosphate + H+ + Deoxyguanosine <-> Guanine + deoxyribose-1-phosphate in the cytosol. Deoxyguanosine:orthophosphate ribosyltransferase (EC 2.4.2.1, 2.4.2.4), no gene assigned.
- Phosphate + H+ + Deoxyadenosine <-> Adenine + deoxyribose-1-phosphate in the cytosol. Deoxyadenosine:orthophosphate ribosyltransferase (EC 2.4.2.1, 2.4.2.4), no gene assigned.
- Phosphate + H+ + Adenosine <-> Adenine + Ribose 1-phosphate in the cytosol. Adenosine:orthophosphate ribosyltransferase (EC 2.4.2.1), no gene assigned.
- Phosphate + H+ + Xanthosine <-> XAN + Ribose 1-phosphate in the cytosol. Xanthosine:orthophosphate ribosyltransferase (EC 2.4.2.1), no gene assigned.
- Phosphate + H+ + Deoxyinosine <-> HYXN + deoxyribose-1-phosphate in the cytosol. Deoxyinosine:orthophosphate ribosyltransferase (EC 2.4.2.1, 2.4.2.4), no gene assigned.
- H2O + ATP + L-Glutamine + XMP -> PPi + AMP + L-Glutamate + H+ + GMP in the cytosol. Xanthosine-5'-phosphate:L-glutamine amido-ligase (AMP-forming) (EC 6.3.5.2), no gene assigned.
- H2O + XMP -> Phosphate + H+ + Xanthosine in the cytosol. Xanthosine 5'-phosphate phosphohydrolase (EC 3.1.3.5, 3.1.3.5), no gene assigned.
- H2O + IMP <-> FAICAR in the cytosol. IMP 1,2-hydrolase (decyclizing) (EC 3.5.4.10), no gene assigned.
- GTP + L-Aspartate + IMP <-> Phosphate + GDP + 2 H+ + Adenylosuccinate in the cytosol. IMP:L-aspartate ligase (GDP-forming) (EC 6.3.4.4), no gene assigned.
- Adenylosuccinate <-> AMP + Fumarate in the cytosol. N6-(1,2-Dicarboxyethyl)AMP AMP-lyase (EC 4.3.2.2), no gene assigned.
- SAICAR <-> Fumarate + AICAR in the cytosol. 1-(5'-Phosphoribosyl)-5-amino-4-(N-succinocarboxamide)-imidazole (EC 4.3.2.2), no gene assigned.
- 10-Formyltetrahydrofolate + AICAR -> Tetrahydrofolate + FAICAR in the cytosol. 10-Formyltetrahydrofolate:5'-phosphoribosyl-5-amino-4- (EC 2.1.2.3), no gene assigned.
- H2O + AMP -> Phosphate + H+ + Adenosine in the cytosol. Adenosine 5'-monophosphate phosphohydrolase (EC 3.1.3.5, 3.1.3.5), no gene assigned.
- ATP + GDP <-> ADP + GTP in the cytosol. ATP:nucleoside-diphosphate phosphatransferase (EC 2.7.4.6), no gene assigned.
- ATP + NDP <-> ADP + NTP in the cytosol. ATP:nucleoside-diphosphate phosphatransferase (EC 2.7.4.6), no gene assigned.
- H2O + GTP -> PPi + GMP in the cytosol. Guanosine 5'-triphosphate pyrophosphohydrolase (EC 3.6.1.8, 3.6.1.19), no gene assigned.
- ATP + GTP -> AMP + Guanosine 5'-triphosphate,3'-diphosphate in the cytosol. ATP:GTP 3'-pyrophosphotransferase (EC 2.7.6.5), no gene assigned.
- H2O + Guanosine 5'-triphosphate,3'-diphosphate -> Phosphate + H+ + Guanosine 3',5'-bis(diphosphate) in the cytosol. Guanosine 3'-diphosphate 5'-triphosphate 5'-phosphohydrolase (EC 3.6.1.11, 3.6.1.40), no gene assigned.
- GTP -> PPi + cGMP in the cytosol. GTP pyrophosphate-lyase (cyclizing) (EC 4.6.1.1, 4.6.1.2), no gene assigned.
- ATP + IDP <-> ADP + ITP in the cytosol. ATP:nucleoside-diphosphate phosphatransferase (EC 2.7.4.6), no gene assigned.
- H2O + ITP -> PPi + IMP in the cytosol. Inosine 5'-triphosphate pyrophosphohydrolase (EC 3.6.1.8, 3.6.1.19), no gene assigned.
- H2O + ADPribose -> AMP + ribose-5-phosphate in the cytosol. ADPribose ribophosphohydrolase (EC 3.6.1.13), no gene assigned.
- H2O + L-Glutamine + PRPP -> PPi + L-Glutamate + 5-Phosphoribosylamine in the cytosol. 5-Phosphoribosylamine:pyrophosphate phosphoribosyltransferase (EC 2.4.2.14), no gene assigned.
- ATP + Glycine + 5-Phosphoribosylamine -> ADP + Phosphate + H+ + GAR in the cytosol. 5-Phospho-D-ribosylamine:glycine ligase (ADP-forming) (EC 6.3.4.13), no gene assigned.
- 10-Formyltetrahydrofolate + GAR -> H+ + Tetrahydrofolate + N-Formyl-GAR in the cytosol. 10-Formyltetrahydrofolate:5'-phosphoribosylglycinamide (EC 2.1.2.2), no gene assigned.
- H2O + ATP + L-Glutamine + N-Formyl-GAR -> ADP + Phosphate + L-Glutamate + H+ + 5'-Phosphoribosylformylglycinamidine in the cytosol. 5'-Phosphoribosylformylglycinamide:L-glutamine amido-ligase (EC 6.3.5.3), no gene assigned.
- ATP + 5'-Phosphoribosylformylglycinamidine <-> ADP + Phosphate + H+ + AIR in the cytosol. 2-(Formamido)-N1-(5-phosphoribosyl)acetamidine cyclo-ligase (EC 6.3.3.1), no gene assigned.
- H2O + XTP -> PPi + XMP in the cytosol. XTP pyrophosphohydrolase (EC 3.6.1.19), no gene assigned.
- ATP + dIDP <-> ADP + dITP in the cytosol. ATP:nucleoside-diphosphate phosphatransferase (EC 2.7.4.6), no gene assigned.
- H2O + dITP -> PPi + dIMP in the cytosol. 2'-Deoxyinosine-5'-triphosphate pyrophosphohydrolase (EC 3.6.1.19), no gene assigned.
- H2O + 2',3'-Cyclic AMP -> 3'-AMP in the cytosol. 2',3'-Cyclic AMP 3'-nucleotidohydrolase (EC 3.1.4.16), no gene assigned.
- H2O + 3'-AMP -> Phosphate + H+ + Adenosine in the cytosol. 3'-Adenosine monophosphate phosphohydrolase (EC 3.1.3.6), no gene assigned.
- ATP + L-Aspartate + 5'-Phosphoribosyl-4-carboxy-5-aminoimidazole -> ADP + Phosphate + 2 H+ + SAICAR in the cytosol. 1-(5-Phosphoribosyl)-5-amino-4-carboxyimidazole:L-aspartate ligase (EC 6.3.2.6), no gene assigned.
- H2O + 2',3'-Cyclic GMP -> Gp in the cytosol. 2',3'-Cyclic GMP 3'-nucleotidohydrolase (EC 3.1.4.16), no gene assigned.
- H2O + Gp -> Phosphate + H+ + Guanosine in the cytosol. Guanosine 3'-phosphate phosphohydrolase (EC 3.1.3.6), no gene assigned.
- 5'-Phosphoribosyl-4-carboxy-5-aminoimidazole -> H+ + 5-phosphoribosyl-5-carboxyaminoimidazole in the cytosol. 5-carboxyamino-1-(5-phospho-D-ribosyl)imidazole carboxymutase (EC 5.4.99.18), no gene assigned.
- GTP + trdrd -> H2O + dGTP + trdox in the cytosol. Ribonucleotide reductase: GTP (EC 1.17.4.2), no gene assigned.
- H2O + dGTP -> PPi + dGMP in the cytosol. 2'-Deoxyguanosine 5'-triphosphate pyrophosphohydrolase (EC 3.6.1.19), no gene assigned.
- H2O + dGMP -> Phosphate + H+ + Deoxyguanosine in the cytosol. 2'-Deoxyguanosine 5'-monophosphate phosphohydrolase (EC 3.1.3.5, 3.1.3.5), no gene assigned.
- H+ + Deoxyguanosine + Triphosphate -> H2O + dGTP in the cytosol. dGTP triphosphohydrolase (EC 3.1.5.1), no gene assigned.
- ATP + dGDP <-> ADP + dGTP in the cytosol. ATP:nucleoside-diphosphate phosphatransferase (EC 2.7.4.6), no gene assigned.
- ATP + dGMP <-> ADP + dGDP in the cytosol. ATP:(d)GMP phosphotransferase (EC 2.7.4.12, 2.7.4.8), no gene assigned.
- NADH + H+ + Oxalurate -> NAD + Ureidoglycolate in the cytosol. (S)-Ureidoglycolate:NAD+ oxidoreductase (EC 1.1.1.154), no gene assigned.
- NADP + Ureidoglycolate <-> NADPH + H+ + Oxalurate in the cytosol. (S)-Ureidoglycolate:NADP+ oxidoreductase (EC 1.1.1.154), no gene assigned.

Subsystem: Purine metabolism